Organism: Setaria viridis
Source: MapMan bin assignment (PLAZA 5.0)

Genes assigned to this bin (1):
- LOC117843800 (uncharacterized LOC117843800)

MapMan bin: Protein biosynthesis > ribosome biogenesis > small ribosomal subunit (SSU) > SSU processome > pre-40S ribosomal subunit nuclear assembly > UtpB module > assembly factor (UTP6)
Identifier: 17.1.3.2.1.3.6
Parent bin: Protein biosynthesis > ribosome biogenesis > small ribosomal subunit (SSU) > SSU processome > pre-40S ribosomal subunit nuclear assembly > UtpB module
